One subsystem of 52773.3 (emmamglass/Bacterial_Pathogens_GENRE_Database), a genome-scale metabolic model of Schaalia meyeri: 4 reactions and 7 genes.
The model file names no subsystems; reactions are grouped by the subsystem or pathway that their identifiers have in BiGG, VMH, KEGG or MetaCyc, so a group may be only a fragment of its pathway.
The model names genes by KEGG entries, such as geo:Geob_2455. These are probably homologs, not this organism's own genes.

1. reduced ferredoxin:dinitrogen oxidoreductase (ATP-hydrolysing), EC 1.18.6.1
   N2 + 16 H2O + 16 ATP + 8 Reducedferredoxin <-> 16 ADP + 16 Phosphate + 2 NH3 + 6 H+ + 8 Oxidizedferredoxin + H2  (cytosol)
   Genes: geo:Geob_2455 or ehl:EHLA_0587

2. ATP:carbamate phosphotransferase, EC 2.7.2.2
   Carbamate + ATP <-> ADP + Carbamoylphosphate  (cytosol)
   Genes: bne:DA69_10000 or haxi:HAALTHF_04080n or amy:ADJ76_04395

3. nitrite:acceptor oxidoreductase, EC 1.7.99.4
   Nitrite + H2O + A <-> Nitrate + AH2  (cytosol)
   Genes: sge:DWG14_05706

4. Nitrous-Oxide:Ferricytochrome-C Oxidoreductase, EC 1.7.2.5
   2 NO + AH2 <-> Nitrous oxide + H2O + A  (cytosol)
   Genes: saa:SAUSA300_1302

Genes: geo:Geob_2455, ehl:EHLA_0587, sge:DWG14_05706, bne:DA69_10000, haxi:HAALTHF_04080n, amy:ADJ76_04395, saa:SAUSA300_1302

Subsystem: Nitrogen metabolism